A KEGG organism pathway
Organism: Maylandia zebra (zebra mbuna) (Eukaryotes > Animals > Fishes > other Teleostei)
The steps and any description are KEGG's general ones. This genome's genes are matched to them by orthology.

[Reaction sequence 1]
1. Acetyl-CoA <=> Acetoacetyl-CoA. 2 Acetyl-CoA <=> CoA + Acetoacetyl-CoA (R00238, EC 2.3.1.9). Catalysed by acetyl-CoA C-acetyltransferase: acat2 (101479210), acat1 (101479361).
2. Acetoacetyl-CoA + Acetyl-CoA => (S)-3-Hydroxy-3-methylglutaryl-CoA. (S)-3-Hydroxy-3-methylglutaryl-CoA + CoA <=> Acetyl-CoA + H2O + Acetoacetyl-CoA (R01978, EC 2.3.3.10). Catalysed by hydroxymethylglutaryl-CoA synthase: hmgcs1 (101474726).
3. (S)-3-Hydroxy-3-methylglutaryl-CoA => (R)-Mevalonate. (R)-Mevalonate + CoA + 2 NADP+ <=> (S)-3-Hydroxy-3-methylglutaryl-CoA + 2 NADPH + 2 H+ (R02082, EC 1.1.1.34). Catalysed by hydroxymethylglutaryl-CoA reductase (NADPH): hmgcra (101481565), 101484560.
4. (R)-Mevalonate => (R)-5-Phosphomevalonate. ATP + (R)-Mevalonate <=> ADP + (R)-5-Phosphomevalonate (R02245, EC 2.7.1.36). Catalysed by mevalonate kinase: mvk (101479967).
5. (R)-5-Phosphomevalonate => (R)-5-Diphosphomevalonate. ATP + (R)-5-Phosphomevalonate <=> ADP + (R)-5-Diphosphomevalonate (R03245, EC 2.7.4.2). Catalysed by phosphomevalonate kinase: pmvk (101478107).
6. (R)-5-Diphosphomevalonate => Isopentenyl diphosphate. ATP + (R)-5-Diphosphomevalonate <=> ADP + Orthophosphate + Isopentenyl diphosphate + CO2 (R01121, EC 4.1.1.33). Catalysed by diphosphomevalonate decarboxylase: mvda (101469877).
7. Isopentenyl diphosphate <=> Dimethylallyl diphosphate (R01123, EC 5.3.3.2). Catalysed by isopentenyl-diphosphate Delta-isomerase: idi1 (101471443).

[Reaction sequence 2]
1. Dimethylallyl diphosphate + Isopentenyl diphosphate => Geranyl diphosphate. Dimethylallyl diphosphate + Isopentenyl diphosphate <=> Diphosphate + Geranyl diphosphate (R01658, EC 2.5.1.1). Catalysed by farnesyl diphosphate synthase: fdps (101473168); geranylgeranyl diphosphate synthase, type III: ggps1 (101477767).
2. Geranyl diphosphate + Isopentenyl diphosphate => trans,trans-Farnesyl diphosphate. Geranyl diphosphate + Isopentenyl diphosphate <=> Diphosphate + trans,trans-Farnesyl diphosphate (R02003, EC 2.5.1.10). Catalysed by farnesyl diphosphate synthase: fdps; geranylgeranyl diphosphate synthase, type III: ggps1.
3. trans,trans-Farnesyl diphosphate + Isopentenyl diphosphate => Geranylgeranyl diphosphate. trans,trans-Farnesyl diphosphate + Isopentenyl diphosphate <=> Diphosphate + Geranylgeranyl diphosphate (R02061, EC 2.5.1.29). Catalysed by geranylgeranyl diphosphate synthase, type III: ggps1.

[Further reactions]
* trans,trans-Farnesyl diphosphate => ditrans,polycis-Polyprenyl diphosphate. trans,trans-Farnesyl diphosphate + n Isopentenyl diphosphate <=> ditrans,polycis-Polyprenyl diphosphate + n Diphosphate (R05556, EC 2.5.1.87). Catalysed by ditrans,polycis-polyprenyl diphosphate synthase: dhdds (101465746); dehydrodolichyl diphosphate syntase complex subunit NUS1: nus1 (101469329).
* trans,trans-Farnesyl diphosphate => all-trans-Decaprenyl diphosphate. trans,trans-Farnesyl diphosphate + 7 Isopentenyl diphosphate <=> all-trans-Decaprenyl diphosphate + 7 Diphosphate (R09249, EC 2.5.1.91). Catalysed by decaprenyl-diphosphate synthase subunit 1: pdss1 (101471563); decaprenyl-diphosphate synthase subunit 2: pdss2 (101477017).
* trans,trans-Farnesyl diphosphate => S-Farnesyl protein. trans,trans-Farnesyl diphosphate + Protein-cysteine <=> S-Farnesyl protein + Diphosphate (R09844, EC 2.5.1.58). Catalysed by protein farnesyltransferase subunit beta: fntb (101479885); protein farnesyltransferase/geranylgeranyltransferase type-1 subunit alpha: fnta (101468735).
* S-Farnesyl protein => Protein C-terminal S-farnesyl-L-cysteine. S-Farnesyl protein + H2O <=> Protein C-terminal S-farnesyl-L-cysteine + Peptide (R09845, EC 3.4.24.84). Catalysed by STE24 endopeptidase: zmpste24 (101484452); intramembrane prenyl-peptidase: 101469070, rce1a (101478769).
* Protein C-terminal S-farnesyl-L-cysteine => Protein C-terminal S-farnesyl-L-cysteine methyl ester. S-Adenosyl-L-methionine + Protein C-terminal S-farnesyl-L-cysteine <=> S-Adenosyl-L-homocysteine + Protein C-terminal S-farnesyl-L-cysteine methyl ester (R04496, EC 2.1.1.100). Catalysed by protein-S-isoprenylcysteine O-methyltransferase: icmt (101470789).
* Farnesylcysteine => 2-trans,6-trans-Farnesal. Farnesylcysteine + Oxygen + H2O <=> 2-trans,6-trans-Farnesal + L-Cysteine + Hydrogen peroxide (R09562, EC 1.8.3.5, 1.8.3.6). Catalysed by prenylcysteine oxidase / farnesylcysteine lyase: pcyox1l (101483866), pcyox1 (101485660).

This pathway is Terpenoid backbone biosynthesis - Maylandia zebra (zebra mbuna).
KEGG pathway mze00900
Class: Metabolism > Metabolism of terpenoids and polyketides

[Modules complete in this genome]
* C10-C20 isoprenoid biosynthesis, non-plant eukaryotes (M00367)
* C5 isoprenoid biosynthesis, mevalonate pathway (M00095)
